Phosphatidylglycerol biosynthesis in Neisseria flavescens NRL30031/H210

Class: Phospholipid metabolism. Proteins placed by automatic annotation (unreviewed entries).

Sub-pathway: phosphatidylglycerol from CDP-diacylglycerol
Step 2 of 2: phosphatidylglycerophosphatase (EC 3.1.3.27). Genes: pgpA (NEIFLAOT_02501, C0ERA0)
  a 1,2-diacyl-sn-glycero-3-phospho-(1'-sn-glycero-3'-phosphate) + H2O = a 1,2-diacyl-sn-glycero-3-phospho-(1'-sn-glycerol) + phosphate [RHEA:33751]
